One subsystem of pAo_NRRL_3488 (panAsp-GEM), a genome-scale metabolic model of Aspergillus oryzae: 9 reactions and 22 genes.

- ATP + L-cysteine + L-glutamate => ADP + gamma-L-glutamyl-L-cysteine + phosphate in the cytoplasm. Gamma-Glutamylcysteine synthetase (EC 6.3.2.2), encoded by cluster_4138.
- ATP + gamma-L-glutamyl-L-cysteine + glycine => ADP + phosphate + glutathione in the cytoplasm. Glutathione synthetase (EC 6.3.2.3), encoded by cluster_7335 or cluster_7860.
- L-alanine + glutathione => L-gamma-glutamyl-L-alanine + L-cysteinylglycine in the cytoplasm. Gamma-glutamyltranspeptidase (EC 2.3.2.2), encoded by cluster_1181 or cluster_222 or cluster_5584.
- L-gamma-glutamyl-L-alanine => 5-oxo-L-proline + L-alanine in the cytoplasm. Gamma-glutamylcyclotransferase (EC 2.3.2.4), no gene assigned.
- 5-oxo-L-proline + ATP + 2 H2O => ADP + L-glutamate + phosphate in the cytoplasm. 5-oxo-L-prolinase (EC 3.5.2.9), encoded by cluster_104 or cluster_348 or cluster_652.
- L-cysteinylglycine + H2O => L-cysteine + glycine in the cytoplasm. Cysteinylglycinase aminopeptidase (EC 3.4.11.2), no gene assigned.
- hydrogen peroxide + 2 glutathione => 2 H2O + oxidized glutathione in the cytoplasm. Glutathione peroxidase (EC 1.11.1.9), encoded by cluster_14357.
- NADPH + oxidized glutathione => 2 glutathione + NADP(+) in the cytoplasm. Glutathione reductase (EC 1.6.4.2, 1.8.1.7), encoded by cluster_485.
- glutathione + RX => HX + oxidized glutathione in the cytoplasm. Glutathione S-transferase (EC 2.5.1.18), encoded by cluster_11100 or cluster_13436 or cluster_14685 or cluster_14818 or cluster_15023 or cluster_15411 or cluster_15612 or cluster_2889 or cluster_4084 or cluster_4595 or cluster_8066.

Subsystem: Glutathione biosynthesis